MapMan bin: Protein biosynthesis > ribosome biogenesis > small ribosomal subunit (SSU) > SSU processome > pre-40S ribosomal subunit nuclear export > protein kinase (RIO2)
Species: Arabidopsis thaliana
Database: MapMan bin assignment (MapMan store resource 532)
Identifier: 17.1.3.2.2.3
Parent bin: Protein biosynthesis > ribosome biogenesis > small ribosomal subunit (SSU) > SSU processome > pre-40S ribosomal subunit nuclear export

Genes assigned to this bin (1):
- AT3G51270 (protein serine/threonine kinase)
